Organism: Elaeis guineensis
Source: MapMan bin assignment (PLAZA 5.0)

Genes assigned to this bin (1):
- p5.00_sc00266_p0001

MapMan bin: Cell cycle organisation > organelle division > plastid division > regulatory protein (GC1/SulA)
Identifier: 13.6.1.5
Parent bin: Cell cycle organisation > organelle division > plastid division
